NAD metabolism in Planococcus massiliensis DSM 28915
Subsystem of AGORA2 Planococcus massiliensis DSM 28915, a genome-scale metabolic model of Planococcus massiliensis DSM 28915, version 2.01. It holds 16 reactions and 13 genes.
Reactions are grouped by the subsystem they have in other AGORA2 strains.

1. L-aspartate oxidase (ASPO2), EC 1.4.3.16
   L-aspartate + NAD+ -> 2 H+ + Iminoaspartate + NADH  (cytoplasm)
   Genes: BN1080_RS13395

2. L-aspartate:nad[c]P+ oxidoreductase (deaminating) (L_ASPR), EC 1.4.1.21
   L-aspartate + NADP+ -> 2 H+ + Iminoaspartate + NADPH  (cytoplasm)
   Genes: BN1080_RS13395

3. NAD Kinase (NADK), EC 2.7.1.23
   ATP + NAD+ -> ADP + H+ + NADP+  (cytoplasm)
   Genes: BN1080_RS05795

4. NAD kinase (dTTP) (NADK2), EC 2.7.1.23
   dTTP + NAD+ -> dTDP + H+ + NADP+  (cytoplasm)
   Genes: BN1080_RS05795

5. nicotinamide-nucleotide adenylyltransferase (NMNAT), EC 2.7.7.1, 2.7.7.18
   ATP + H+ + NMN -> NAD+ + Diphosphate  (cytoplasm)
   Genes: BN1080_RS10675 or BN1080_RS09475

6. NMN phosphatase (NMNPH), EC 3.1.3.2
   ADP + H+ + NMN -> ATP + N-Ribosylnicotinamide  (cytoplasm)
   Genes: BN1080_RS10675

7. Purine-Nucleoside Phosphorylase (PNP), EC 2.4.2.-, 2.4.2.1
   phosphate + N-Ribosylnicotinamide <-> H+ + Nicotinamide + alpha-D-Ribose 1-phosphate  (cytoplasm)
   Genes: BN1080_RS07830

8. nicotinamidase (NNAM), EC 3.5.1.19
   H2O + Nicotinamide -> Nicotinate + Ammonium  (cytoplasm)
   Genes: BN1080_RS08795

9. nicotinic acid mononucleotide pyrophosphorylase (NAMNPP), EC 6.3.4.21
   ATP + H2O + Nicotinate + 5-Phospho-alpha-D-ribose 1-diphosphate -> ADP + Nicotinate D-ribonucleotide + phosphate + Diphosphate  (cytoplasm)
   Genes: BN1080_RS12675

10. Nicotinate-Nucleotide Adenylyltransferase (NNATr), EC 2.7.7.1, 2.7.7.18
   ATP + H+ + Nicotinate D-ribonucleotide -> Deamino-NAD+ + Diphosphate  (cytoplasm)
   Genes: BN1080_RS09475

11. NAD synthase (nh3) (NADS1), EC 6.3.1.5, 6.3.5.1
   ATP + Deamino-NAD+ + Ammonium -> AMP + H+ + NAD+ + Diphosphate  (cytoplasm)
   Genes: BN1080_RS12670

12. Nicotinate-nucleotide dimethylbenzimidazole phosphoribosyltransferase (NNDMBRT), EC 2.4.2.21
   5,6-Dimethylbenzimidazole + Nicotinate D-ribonucleotide -> N1-(5-Phospho-alpha-D-ribosyl)-5,6-dimethylbenzimidazole + H+ + Nicotinate  (cytoplasm)

13. NAPRTase (NAPRT), EC 2.4.2.11
   H+ + Nicotinate + 5-Phospho-alpha-D-ribose 1-diphosphate -> Nicotinate D-ribonucleotide + Diphosphate  (cytoplasm)
   Genes: BN1080_RS12675

14. Nicotinate D-Ribonucleotide Phosphohydrolase (NT5C), EC 3.1.3.-, 3.1.3.5
   H2O + Nicotinate D-ribonucleotide -> Nicotinate D-ribonucleoside + phosphate  (cytoplasm)
   Genes: BN1080_RS04445 or BN1080_RS04355 or BN1080_RS13000 or BN1080_RS00240

15. nucleotide phosphatase (NP1_r), EC 2.4.2.1
   H+ + Nicotinate + alpha-D-Ribose 1-phosphate <-> Nicotinate D-ribonucleoside + phosphate  (cytoplasm)
   Genes: BN1080_RS07830

16. Nicotinamide-D-Ribonucleotide Amidohydrolase (r0527), EC 3.5.1.42
   H2O + NMN <-> Ammonium + Nicotinate D-ribonucleotide  (cytoplasm)
   Genes: BN1080_RS06965